One subsystem of EMBL GEMs Pseudoalteromonas tunicata D2, a genome-scale metabolic model of Pseudoalteromonas tunicata D2: 88 reactions and 4 genes.
The model file names no subsystems; reactions are grouped by the subsystem or pathway that their identifiers have in BiGG, VMH, KEGG or MetaCyc, so a group may be only a fragment of its pathway.

1. 23cAMP transport via diffusion (extracellular to periplasm)
   2',3'-Cyclic AMP [extracellular space] <-> 2',3'-Cyclic AMP [periplasm]

2. 23cCMP transport via diffusion (extracellular to periplasm)
   2',3'-Cyclic CMP [extracellular space] <-> 2',3'-Cyclic CMP [periplasm]

3. 23cGMP transport via diffusion (extracellular to periplasm)
   2',3'-Cyclic GMP [extracellular space] <-> 2',3'-Cyclic GMP [periplasm]

4. 23cUMP transport via diffusion (extracellular to periplasm)
   2',3'-Cyclic UMP [extracellular space] <-> 2',3'-Cyclic UMP [periplasm]

5. 3 hydroxyphenylacetic acid transport via diffusion extracellular to periplasm
   3 Hydroxyphenylacetic acid [extracellular space] <-> 3 Hydroxyphenylacetic acid [periplasm]

6. N-acetyl-D-galactosamine 1-phosphate transport via diffusion (extracellular to periplasm)
   N-Acetyl-D-galactosamine 1-phosphate [extracellular space] <-> N-Acetyl-D-galactosamine 1-phosphate [periplasm]

7. N-acetyl-D-glucosamine 1-phosphate transport via diffusion (extracellular to periplasm)
   N-Acetyl-D-glucosamine 1-phosphate [extracellular space] <-> N-Acetyl-D-glucosamine 1-phosphate [periplasm]

8. Acetate transport via diffusion (extracellular to periplasm)
   Acetate [extracellular space] <-> Acetate [periplasm]
   Genes: WP_009839133.1 or WP_086009670.1

9. Adenine transport via diffusion (extracellular to periplasm)
   Adenine [extracellular space] <-> Adenine [periplasm]

10. L-alanine transport via diffusion (extracellular to periplasm)
   L-Alanine [extracellular space] <-> L-Alanine [periplasm]

11. AMP transport via diffusion (extracellular to periplasm)
   AMP [extracellular space] <-> AMP [periplasm]

12. L-asparagine transport via diffusion (extracellular to periplasm)
   L-Asparagine [extracellular space] <-> L-Asparagine [periplasm]

13. Arsenite transport via diffusion (extracellular to periplasm)
   Arsenite [extracellular space] <-> Arsenite [periplasm]

14. Butyrate transport via diffusion (extracellular to periplasm)
   Butyrate (n-C4:0) [extracellular space] <-> Butyrate (n-C4:0) [periplasm]
   Genes: WP_009839133.1 or WP_086009670.1

15. Calcium (Ca+2) transport via diffusion (extracellular to periplasm), EC 3.6.3.8
   Calcium [extracellular space] <-> Calcium [periplasm]
   Genes: WP_009839133.1 or WP_086009670.1

16. Cadmium (Cd+2) transport via diffusion (extracellular to periplasm)
   Cadmium [extracellular space] <-> Cadmium [periplasm]
   Genes: WP_009839133.1 or WP_086009670.1

17. Chloride (Cl-1) transport via diffusion (extracellular to periplasm)
   Chloride [extracellular space] <-> Chloride [periplasm]
   Genes: WP_009839133.1 or WP_086009670.1

18. CMP transport via diffusion (extracellular to periplasm)
   CMP [extracellular space] <-> CMP [periplasm]

19. CO2 transport via diffusion (extracellular to periplasm)
   CO2 [extracellular space] <-> CO2 [periplasm]
   Genes: WP_009839133.1 or WP_086009670.1

20. Cobalt (Co+2) transport via diffusion (extracellular to periplasm)
   Co2+ [extracellular space] <-> Co2+ [periplasm]
   Genes: WP_009839133.1 or WP_086009670.1

21. Copper (Cu+2) transport via diffusion (extracellular to periplasm)
   Cu2+ [extracellular space] <-> Cu2+ [periplasm]
   Genes: WP_009839133.1 or WP_086009670.1

22. DAMP transport via diffusion (extracellular to periplasm)
   DAMP [extracellular space] <-> DAMP [periplasm]

23. Decanoate transport via diffusion (extracellular to periplasm)
   Decanoate (n-C10:0) [extracellular space] <-> Decanoate (n-C10:0) [periplasm]

24. DCMP transport via diffusion (extracellular to periplasm)
   DCMP [extracellular space] <-> DCMP [periplasm]

25. DGMP transport via diffusion (extracellular to periplasm)
   DGMP [extracellular space] <-> DGMP [periplasm]

26. Deoxyguanosine transport via diffusion (extracellular to periplasm)
   Deoxyguanosine [extracellular space] <-> Deoxyguanosine [periplasm]

27. DIMP transport via diffusion (extracellular to periplasm)
   DIMP [extracellular space] <-> DIMP [periplasm]

28. Deoxyinosine transport via diffusion (extracellular to periplasm)
   Deoxyinosine [extracellular space] <-> Deoxyinosine [periplasm]

29. DTMP transport via diffusion (extracellular to periplasm)
   DTMP [extracellular space] <-> DTMP [periplasm]

30. DUMP transport via diffusion (extracellular to periplasm)
   DUMP [extracellular space] <-> DUMP [periplasm]

31. Ethanol transport via diffusion (extracellular to periplasm)
   Ethanol [extracellular space] <-> Ethanol [periplasm]
   Genes: WP_009839133.1 or WP_086009670.1

32. Iron (II) transport via diffusion (extracellular to periplasm)
   Fe2+ [extracellular space] <-> Fe2+ [periplasm]
   Genes: WP_009839133.1 or WP_086009670.1

33. Iron (III) transport via diffusion (extracellular to periplasm)
   Fe3+ [extracellular space] <-> Fe3+ [periplasm]
   Genes: WP_009839133.1 or WP_086009670.1

34. Formate transport via diffusion (extracellular to periplasm)
   Formate [extracellular space] <-> Formate [periplasm]
   Genes: WP_009839133.1 or WP_086009670.1

35. D-glucose 1-phosphate transport via diffusion
   D-Glucose 1-phosphate [extracellular space] <-> D-Glucose 1-phosphate [periplasm]

36. Glycero-3-phosphoethanolamine transport via diffusion (extracellular to periplasm)
   Sn-Glycero-3-phosphoethanolamine [extracellular space] <-> Sn-Glycero-3-phosphoethanolamine [periplasm]

37. D-galactose 1-phosphate transport via diffusion (extracellular to periplasm)
   Alpha-D-Galactose 1-phosphate [extracellular space] <-> Alpha-D-Galactose 1-phosphate [periplasm]

38. D-galactose transport via diffusion (extracellular to periplasm)
   D-Galactose [extracellular space] <-> D-Galactose [periplasm]

39. D-gluconate transport via diffusion (extracellular to periplasm)
   D-Gluconate [extracellular space] <-> D-Gluconate [periplasm]

40. D-glucuronate 1-phosphate transport via diffusion (extracellular to periplasm)
   D-Glucuronate 1-phosphate [extracellular space] <-> D-Glucuronate 1-phosphate [periplasm]

41. D-glucuronat transport via diffusion (extracellular to periplasm)
   D-Glucuronate [extracellular space] <-> D-Glucuronate [periplasm]
   Genes: WP_009839133.1 or WP_086009670.1

42. L-glutamine transport via diffusion (extracellular to periplasm)
   L-Glutamine [extracellular space] <-> L-Glutamine [periplasm]

43. Glycerol transport via diffusion (extracellular to periplasm)
   Glycerol [extracellular space] <-> Glycerol [periplasm]
   Genes: WP_009839133.1 or WP_086009670.1

44. Glycine transport via diffusion (extracellular to periplasm)
   Glycine [extracellular space] <-> Glycine [periplasm]

45. GMP transport via diffusion (extracellular to periplasm)
   GMP [extracellular space] <-> GMP [periplasm]

46. H2O transport via diffusion (extracellular to periplasm)
   H2O [extracellular space] <-> H2O [periplasm]
   Genes: WP_009839133.1 or WP_009840468.1 or WP_086009670.1 (can also be spontaneous)

47. H2s transport via diffusion (extracellular to periplasm)
   Hydrogen sulfide [extracellular space] <-> Hydrogen sulfide [periplasm]

48. Hydrogen transport via diffusion (extracellular to periplasm)
   H2 [extracellular space] <-> H2 [periplasm]
   Genes: WP_009839133.1 or WP_086009670.1

49. Proton transport via diffusion (extracellular to periplasm)
   H+ [extracellular space] <-> H+ [periplasm]
   Genes: WP_009839133.1 or WP_086009670.1

50. Hypoxanthine transport via diffusion (extracellular to periplasm)
   Hypoxanthine [extracellular space] <-> Hypoxanthine [periplasm]
   Genes: WP_009839133.1 or WP_086009670.1

51. L-isoleucine transport via diffusion (extracellular to periplasm)
   L-Isoleucine [extracellular space] <-> L-Isoleucine [periplasm]
   Genes: WP_009839133.1 or WP_086009670.1

52. IMP transport via diffusion (extracellular to periplasm)
   IMP [extracellular space] <-> IMP [periplasm]

53. Potassium transport via diffusion (extracellular to periplasm)
   Potassium [extracellular space] <-> Potassium [periplasm]
   Genes: WP_009839133.1 or WP_086009670.1

54. L-alanyl-L-glutamate transport via diffusion (extracellular to periplasm)
   L-alanine-L-glutamate [extracellular space] <-> L-alanine-L-glutamate [periplasm]

55. Lactose transport via diffusion (extracellular to periplasm)
   Lactose [extracellular space] <-> Lactose [periplasm]

56. L-leucine transport via diffusion (extracellular to periplasm)
   L-Leucine [extracellular space] <-> L-Leucine [periplasm]
   Genes: WP_009839133.1 or WP_086009670.1

57. L-lysine transport via diffusion (extracellular to periplasm)
   L-Lysine [extracellular space] <-> L-Lysine [periplasm]
   Genes: WP_009839133.1 or WP_086009670.1

58. Methanol transport via diffusion (extracellular to periplasm)
   Methanol [extracellular space] <-> Methanol [periplasm]
   Genes: WP_009839133.1 or WP_086009670.1

59. Magnesium (Mg+2) transport via diffusion (extracellular to periplasm)
   Magnesium [extracellular space] <-> Magnesium [periplasm]
   Genes: WP_009839133.1 or WP_086009670.1

60. Manganese (Mn+2) transport via diffusion (extracellular to periplasm)
   Mn2+ [extracellular space] <-> Mn2+ [periplasm]
   Genes: WP_009839133.1 or WP_086009670.1

61. Sodium transport via diffusion (extracellular to periplasm)
   Sodium [extracellular space] <-> Sodium [periplasm]
   Genes: WP_009839133.1 or WP_086009670.1

62. Ammonia transport via diffusion (extracellular to periplasm)
   Ammonium [extracellular space] <-> Ammonium [periplasm]
   Genes: WP_009839133.1 or WP_086009670.1 (can also be spontaneous)

63. Nickel transport via diffusion (extracellular to periplasm)
   Nickel [extracellular space] <-> Nickel [periplasm]
   Genes: WP_009839133.1 or WP_086009670.1

64. Nitrite transport via diffusion (extracellular to periplasm)
   Nitrite [extracellular space] <-> Nitrite [periplasm]
   Genes: WP_009839133.1 or WP_086009670.1

65. Nitrate transport via diffusion (extracellular to periplasm)
   Nitrate [extracellular space] <-> Nitrate [periplasm]
   Genes: WP_009839133.1 or WP_086009670.1

66. Octanoate transport via diffusion (extracellular to periplasm)
   Octanoate (n-C8:0) [extracellular space] <-> Octanoate (n-C8:0) [periplasm]

67. Phosphate transport via diffusion (extracellular to periplasm)
   Phosphate [extracellular space] <-> Phosphate [periplasm]
   Genes: WP_009839133.1 or WP_086009670.1

68. Propionate transport via diffusion
   Propionate (n-C3:0) [extracellular space] <-> Propionate (n-C3:0) [periplasm]
   Genes: WP_009839133.1 or WP_086009670.1

69. L-Prolinylglycine transport via diffusion (extracellular to periplasm)
   L-Prolinylglycine [extracellular space] <-> L-Prolinylglycine [periplasm]

70. L-proline transport via diffusion (extracellular to periplasm)
   L-Proline [extracellular space] <-> L-Proline [periplasm]

71. Putrescine transport via diffusion (extracellular to periplasm)
   Putrescine [extracellular space] <-> Putrescine [periplasm]

72. Pyruvate transport via diffusion (extracellular to periplasm)
   Pyruvate [extracellular space] <-> Pyruvate [periplasm]
   Genes: WP_009839133.1 or WP_086009670.1

73. L-serine transport via diffusion (extracellular to periplasm)
   L-Serine [extracellular space] <-> L-Serine [periplasm]

74. Sulfite transport via diffusion (extracellular to periplasm)
   Sulfite [extracellular space] <-> Sulfite [periplasm]
   Genes: WP_009839133.1 or WP_086009670.1

75. Sulfate transport via diffusion (extracellular to periplasm)
   Sulfate [extracellular space] <-> Sulfate [periplasm]
   Genes: WP_009839133.1 or WP_086009670.1

76. Taurine transport via diffusion (extracellular to periplasm)
   Taurine [extracellular space] <-> Taurine [periplasm]
   Genes: WP_009839133.1 or WP_086009670.1

77. Trehalose transport via diffusion (extracellular to periplasm)
   Trehalose [extracellular space] <-> Trehalose [periplasm]

78. Thiosulfate transport via diffusion (extracellular to periplasm)
   Thiosulfate [extracellular space] <-> Thiosulfate [periplasm]
   Genes: WP_009839133.1 or WP_086009670.1

79. UDP-N-acetyl-D-glucosamine transport via diffusion (extracellular to periplasm)
   UDP-N-acetyl-D-glucosamine [extracellular space] <-> UDP-N-acetyl-D-glucosamine [periplasm]

80. UDP-N-acetyl-D-galactosamine transport via diffusion (extracellular to periplasm)
   UDP-N-acetyl-D-galactosamine [extracellular space] <-> UDP-N-acetyl-D-galactosamine [periplasm]

81. UDPgalactose transport via diffusion (extracellular to periplasm)
   UDPgalactose [extracellular space] <-> UDPgalactose [periplasm]

82. UDP-D-glucuronate transport via diffusion (extracellular to periplasm)
   UDP-D-glucuronate [extracellular space] <-> UDP-D-glucuronate [periplasm]

83. UDPglucose transport via diffusion (extracellular to periplasm)
   UDPglucose [extracellular space] <-> UDPglucose [periplasm]

84. Urea transport via diffusion (extracellular to periplasm)
   Urea [extracellular space] <-> Urea [periplasm]
   Genes: WP_009837669.1

85. L-valine transport via diffusion (extracellular to periplasm)
   L-Valine [extracellular space] <-> L-Valine [periplasm]
   Genes: WP_009839133.1 or WP_086009670.1

86. XMP transport via diffusion (extracellular to periplasm)
   Xanthosine 5'-phosphate [extracellular space] <-> Xanthosine 5'-phosphate [periplasm]

87. Xanthosine transport via diffusion (extracellular to periplasm)
   Xanthosine [extracellular space] <-> Xanthosine [periplasm]

88. Zinc (Zn+2) transport via diffusion (extracellular to periplasm)
   Zinc [extracellular space] <-> Zinc [periplasm]
   Genes: WP_009839133.1 or WP_086009670.1

Subsystem: Transport, Outer Membrane Porin